Arginine degradation

Organism: Chara braunii
Source: Plant Reactome R-CBA-1119289; GO: obsolete L-arginine catabolic process to proline via ornithine (GO:0010121)

Inferred computationally, by protein orthology, from the curated rice pathway; names of forms and residue numbers follow that pathway's proteins.

Parent pathway: Amino acid biosynthesis

Steps in order:

Step 1. Conversion of arginine to ornithine
Inputs: H2O + L-Arg
Outputs: Urea + L-Orn
Compartment: mitochondrial matrix
Enzyme or catalyst: CBR_g50887, arginase activity (EC 3.5.3.1)
Where:
  L-Arg = L-argininium(1+)
  L-Orn = L-ornithinium(1+)
Leads to: step 2

Step 2. Conversion of ornithine to glutamate g-semialdehyde
Inputs: L-Orn + 2OG
Outputs: L-Glu5S + L-Glu
Compartment: mitochondrial matrix
Enzyme or catalyst: CBR_g34489, L-ornithine transaminase activity (EC 2.6.1.13)
Where:
  2OG = 2-oxoglutarate(2-)
  L-Glu5S = L-glutamic 5-semialdehyde zwitterion
  L-Glu = L-glutamate(1-)

Participating genes (2): CBR_g34489, CBR_g50887